Bacterial secretion system - Neisseria arctica
KEGG pathway naw03070
Organism: Neisseria arctica (Prokaryotes > Bacteria > Betaproteobacteria > Neisseria)
Derived from the reference map by orthology, which does not show that the pathway is active here.
Class: Environmental Information Processing > Membrane transport

Genes
  secD (LVJ86_08375): protein translocase subunit SecD [K03072]
  secF (LVJ86_08380): protein translocase subunit SecF [K03074]
  secG (LVJ86_09005): preprotein translocase subunit SecG [K03075]
  secY (LVJ86_10090): preprotein translocase subunit SecY [K03076]
  yajC (LVJ86_08370): preprotein translocase subunit YajC [K03210]
  yidC (LVJ86_09340): membrane protein insertase YidC [K03217]
  secA (LVJ86_02650): preprotein translocase subunit SecA [K03070; EC 7.4.2.8]
  ftsY (LVJ86_10995): signal recognition particle-docking protein FtsY [K03110]
  secB (LVJ86_00640): protein-export chaperone SecB [K03071]
  ffh (LVJ86_09900): signal recognition particle protein [K03106; EC 3.6.5.4]
  tatA (LVJ86_08695): Sec-independent protein translocase subunit TatA [K03116]
  tatB (LVJ86_08690): Sec-independent protein translocase protein TatB [K03117]
  tatC (LVJ86_08685): twin-arginine translocase subunit TatC [K03118]
  LVJ86_06195: type IV secretion system protein [K03201]
